XMP biosynthesis via salvage pathway in Roseovarius halotolerans

Class: Purine metabolism. Proteins placed by automatic annotation (unreviewed entries).

Sub-pathway: XMP from xanthine
Step 1 of 1: xanthine phosphoribosyltransferase (EC 2.4.2.22); hypoxanthine phosphoribosyltransferase (EC 2.4.2.8). Genes: gpt (ROH8110_02238, A0A1X6Z7F5)
  XMP + diphosphate = xanthine + 5-phospho-alpha-D-ribose 1-diphosphate [RHEA:10800]
  IMP + diphosphate = hypoxanthine + 5-phospho-alpha-D-ribose 1-diphosphate [RHEA:17973]
  GMP + diphosphate = guanine + 5-phospho-alpha-D-ribose 1-diphosphate [RHEA:25424]
